Organism: Aquilegia coerulea. Proteins placed by automatic annotation (unreviewed entries).

Sub-pathway: acetoacetate from (S)-3-hydroxy-3-methylglutaryl-CoA
Step 1 of 1: hydroxymethylglutaryl-CoA lyase (EC 4.1.3.4). Genes: AQUCO_00900437v1 (A0A2G5EDL3)
  (3S)-3-hydroxy-3-methylglutaryl-CoA = acetoacetate + acetyl-CoA [RHEA:24404]

Pathway: (S)-3-hydroxy-3-methylglutaryl-CoA degradation (metabolic intermediate metabolism) in Aquilegia coerulea.
